Purine salvage in Dokdonia 4H-3-7-5

Genome GCF_000212355.1 (Bacteroidota); 3 of 5 orthologous groups present.

- XapA, Purine nucleoside phosphorylase (COG0005; EC 2.4.2.1): KRODI_RS03175 (WP_013750129.1, 270 aa)
- Apt, Adenine/guanine phosphoribosyltransferases (COG0503; EC 2.4.2.7): KRODI_RS12115 (WP_013751900.1, 170 aa)
- HptA, Hypoxanthine-guanine phosphoribosyltransferase (COG0634; EC 2.4.2.8): KRODI_RS15340 (WP_013750043.1, 371 aa)
Not found in this genome: DeoD (COG0813), Hpt1 (COG2236)
